One subsystem of AGORA2 Bacillus massiliosenegalensis JC6, a genome-scale metabolic model of Bacillus massiliosenegalensis JC6, version 2.01: 190 reactions and 29 genes (part 2 of 2).

reaction | equation | compartment | EC | gene rule | PMID
anteisoheptadecanoyl-UDP-glucosyltransferase (diglucosyl) | Monoglucosyl-1,2 dianteisoheptadecanoylglycerol + UDPglucose <=> Diglucosyl-1,2 dianteisoheptadecanoylglycerol + H+ + UDP | cytosol | - | BMSHG_RS15480 or BMSHG_RS17755 | -
anteisoheptadecanoyl-Diacylglycerol kinase | 1,2-Dianteisoheptadecanoyl-sn-glycerol + ATP => ADP + H+ + 1,2-dianteisoheptadecanoyl-sn-glycerol 3-phosphate (14-methyl-hexadecanoyl, anteiso-C17) | cytosol | 2.7.1.107 | BMSHG_RS11255 | -
isotetradecanoyl-glycerol-3-phosphate O-acyltransferase | Glycerol 3-phosphate + H+ + fa1coa,Iso-C14:0 CoA Isotetradecanoyl-CoA => 1-isotetradecanoyl-sn-glycerol 3-phosphate (12-methyl-tridecanoyl, iso-C14) + CoA | cytosol | 2.3.1.15 | (BMSHG_RS22655 or BMSHG_RS16080) and BMSHG_RS02330 | -
isotetradecanoyl-1-acylglycerol-3-phosphate O-acyltransferase | 1-isotetradecanoyl-sn-glycerol 3-phosphate (12-methyl-tridecanoyl, iso-C14) + fa1coa,Iso-C14:0 CoA Isotetradecanoyl-CoA => CoA + H+ + 1,2-diisotetradecanoyl-sn-glycerol 3-phosphate (12-methyl-tridecanoyl, iso-C14) | cytosol | 2.3.1.51 | BMSHG_RS10055 or BMSHG_RS20280 | -
isotetradecanoyl-phosphatidate cytidylyltransferase | CTP + H+ + 1,2-diisotetradecanoyl-sn-glycerol 3-phosphate (12-methyl-tridecanoyl, iso-C14) => CDP-1,2-diisotetradecanoylglycerol (12-methyl-tridecanoyl, iso-C14) + Diphosphate | cytosol | 2.7.7.41 | BMSHG_RS01990 | -
isotetradecanoyl-CDPdiacylglycerolsn-glycerol-3-phosphate 3-phosphatidyltransferase | CDP-1,2-diisotetradecanoylglycerol (12-methyl-tridecanoyl, iso-C14) + Glycerol 3-phosphate => CMP + H+ + Phosphatidylglycerophosphate (12-methyltridecanoyl, iso-C14) | cytosol | 2.7.8.5 | BMSHG_RS01790 | -
isotetradecanoyl-Phosphatidylglycerophosphate phosphohydrolase | H2O + Phosphatidylglycerophosphate (12-methyltridecanoyl, iso-C14) => Phosphatidylglycerol (12-methyltridecanoyl, iso-C14) + phosphate | cytosol | 3.1.3.27 | BMSHG_RS22395 | -
isotetradecanoyl-CDPdiacylglycerol-serine O-phosphatidyltransferase | CDP-1,2-diisotetradecanoylglycerol (12-methyl-tridecanoyl, iso-C14) + L-serine => CMP + H+ + Phosphatidylserine (12-methyl-tridecanoyl, iso-C14) | cytosol | 2.7.8.8 | BMSHG_RS17470 | -
isotetradecanoyl-phosphatidylserine decarboxylase | H+ + Phosphatidylserine (12-methyl-tridecanoyl, iso-C14) => CO2 + Phosphatidylethanolamine (12-methyl-tridecanoyl, iso-C14) | cytosol | 4.1.1.65 | BMSHG_RS11470 | -
isopentadecanoyl-glycerol-3-phosphate O-acyltransferase | Glycerol 3-phosphate + H+ + fa3coa,Iso-C15:0 CoA Isopentadecanoyl-CoA => 1-isopentadecanoyl-sn-glycerol 3-phosphate (13-methyl-tetradecanoyl, iso-C15) + CoA | cytosol | 2.3.1.15 | (BMSHG_RS16080 or BMSHG_RS22655) and BMSHG_RS02330 | -
isopentadecanoyl-1-acylglycerol-3-phosphate O-acyltransferase | 1-isopentadecanoyl-sn-glycerol 3-phosphate (13-methyl-tetradecanoyl, iso-C15) + fa3coa,Iso-C15:0 CoA Isopentadecanoyl-CoA => CoA + H+ + 1,2-diisopentadecanoyl-sn-glycerol 3-phosphate (13-methyl-tetradecanoyl, iso-C15) | cytosol | 2.3.1.51 | BMSHG_RS20280 or BMSHG_RS10055 | -
isopentadecanoyl-phosphatidate cytidylyltransferase | CTP + H+ + 1,2-diisopentadecanoyl-sn-glycerol 3-phosphate (13-methyl-tetradecanoyl, iso-C15) => CDP-1,2-diisopentadecanoylglycerol (13-methyl-tetradecanoyl, iso-C15) + Diphosphate | cytosol | 2.7.7.41 | BMSHG_RS01990 | -
isopentadecanoyl-CDPdiacylglycerolsn-glycerol-3-phosphate 3-phosphatidyltransferase | CDP-1,2-diisopentadecanoylglycerol (13-methyl-tetradecanoyl, iso-C15) + Glycerol 3-phosphate => CMP + H+ + Phosphatidylglycerophosphate (13-methyltetradecanoyl, iso-C15) | cytosol | 2.7.8.5 | BMSHG_RS01790 | -
isopentadecanoyl-Phosphatidylglycerophosphate phosphohydrolase | H2O + Phosphatidylglycerophosphate (13-methyltetradecanoyl, iso-C15) => Phosphatidylglycerol (13-methyltetradecanoyl, iso-C15) + phosphate | cytosol | 3.1.3.27 | BMSHG_RS22395 | -
isopentadecanoyl-CDPdiacylglycerol-serine O-phosphatidyltransferase | CDP-1,2-diisopentadecanoylglycerol (13-methyl-tetradecanoyl, iso-C15) + L-serine => CMP + H+ + Phosphatidylserine (13-methyl-tetradecanoyl, iso-C15) | cytosol | 2.7.8.8 | BMSHG_RS17470 | -
isopentadecanoyl-phosphatidylserine decarboxylase | H+ + Phosphatidylserine (13-methyl-tetradecanoyl, iso-C15) => CO2 + Phosphatidylethanolamine (13-methyl-tetradecanoyl, iso-C15) | cytosol | 4.1.1.65 | BMSHG_RS11470 | -
isohexadecanoyl-glycerol-3-phosphate O-acyltransferase | Glycerol 3-phosphate + H+ + fa6coa,Iso-C16:0 CoA Isohexadecanoyl-CoA => 1-isohexadecanoyl-sn-glycerol 3-phosphate (14-methyl-pentadecanoyl, iso-C16) + CoA | cytosol | 2.3.1.15 | (BMSHG_RS22655 or BMSHG_RS16080) and BMSHG_RS02330 | -
isohexadecanoyl-1-acylglycerol-3-phosphate O-acyltransferase | 1-isohexadecanoyl-sn-glycerol 3-phosphate (14-methyl-pentadecanoyl, iso-C16) + fa6coa,Iso-C16:0 CoA Isohexadecanoyl-CoA => CoA + H+ + 1,2-diisohexadecanoyl-sn-glycerol 3-phosphate (14-methyl-pentadecanoyl, iso-C16) | cytosol | 2.3.1.51 | BMSHG_RS20280 or BMSHG_RS10055 | -
isohexadecanoyl-phosphatidate cytidylyltransferase | CTP + H+ + 1,2-diisohexadecanoyl-sn-glycerol 3-phosphate (14-methyl-pentadecanoyl, iso-C16) => CDP-1,2-diisohexadecanoylglycerol (14-methyl-pentadecanoyl, iso-C16) + Diphosphate | cytosol | 2.7.7.41 | BMSHG_RS01990 | -
isohexadecanoyl-CDPdiacylglycerolsn-glycerol-3-phosphate 3-phosphatidyltransferase | CDP-1,2-diisohexadecanoylglycerol (14-methyl-pentadecanoyl, iso-C16) + Glycerol 3-phosphate => CMP + H+ + Phosphatidylglycerophosphate (14-methylpentadecanoyl, iso-C16) | cytosol | 2.7.8.5 | BMSHG_RS01790 | -
isohexadecanoyl-Phosphatidylglycerophosphate phosphohydrolase | H2O + Phosphatidylglycerophosphate (14-methylpentadecanoyl, iso-C16) => Phosphatidylglycerol (14-methylpentadecanoyl, iso-C16) + phosphate | cytosol | 3.1.3.27 | BMSHG_RS22395 | -
isohexadecanoyl-CDPdiacylglycerol-serine O-phosphatidyltransferase | CDP-1,2-diisohexadecanoylglycerol (14-methyl-pentadecanoyl, iso-C16) + L-serine => CMP + H+ + Phosphatidylserine (14-methyl-pentadecanoyl, iso-C16) | cytosol | 2.7.8.8 | BMSHG_RS17470 | -
isohexadecanoyl-phosphatidylserine decarboxylase | H+ + Phosphatidylserine (14-methyl-pentadecanoyl, iso-C16) => CO2 + Phosphatidylethanolamine (14-methyl-pentadecanoyl, iso-C16) | cytosol | 4.1.1.65 | BMSHG_RS11470 | -
isoheptadecanoyl-glycerol-3-phosphate O-acyltransferase | Glycerol 3-phosphate + fa11coa, Iso-C17:0 CoA Isoheptadecanoyl-CoA => 1-isoheptadecanoyl-sn-glycerol 3-phosphate (15-methyl-hexadecanoyl, iso-C17) + CoA | cytosol | 2.3.1.15 | (BMSHG_RS16080 or BMSHG_RS22655) and BMSHG_RS02330 | -
isoheptadecanoyl-1-acylglycerol-3-phosphate O-acyltransferase | 1-isoheptadecanoyl-sn-glycerol 3-phosphate (15-methyl-hexadecanoyl, iso-C17) + fa11coa, Iso-C17:0 CoA Isoheptadecanoyl-CoA => CoA + 1,2-diisoheptadecanoyl-sn-glycerol 3-phosphate (15-methyl-hexadecanoyl, iso-C17) | cytosol | 2.3.1.51 | BMSHG_RS20280 or BMSHG_RS10055 | -
isoheptadecanoyl-phosphatidate cytidylyltransferase | CTP + H+ + 1,2-diisoheptadecanoyl-sn-glycerol 3-phosphate (15-methyl-hexadecanoyl, iso-C17) => CDP-1,2-diisoheptadecanoylglycerol (15-methyl-hexadecanoyl, iso-C17) + Diphosphate | cytosol | 2.7.7.41 | BMSHG_RS01990 | -
isoheptadecanoyl-CDPdiacylglycerolsn-glycerol-3-phosphate 3-phosphatidyltransferase | CDP-1,2-diisoheptadecanoylglycerol (15-methyl-hexadecanoyl, iso-C17) + Glycerol 3-phosphate => CMP + H+ + Phosphatidylglycerophosphate (15-methyl-hexadecanoyl, iso-C17) | cytosol | 2.7.8.5 | BMSHG_RS01790 | -
isoheptadecanoyl-Phosphatidylglycerophosphate phosphohydrolase | H2O + Phosphatidylglycerophosphate (15-methyl-hexadecanoyl, iso-C17) => Phosphatidylglycerol (15-methyl-hexadecanoyl, iso-C17) + phosphate | cytosol | 3.1.3.27 | BMSHG_RS22395 | -
isoheptadecanoyl-CDPdiacylglycerol-serine O-phosphatidyltransferase | CDP-1,2-diisoheptadecanoylglycerol (15-methyl-hexadecanoyl, iso-C17) + L-serine => CMP + H+ + Phosphatidylserine (15-methyl-hexadecanoyl, iso-C17) | cytosol | 2.7.8.8 | BMSHG_RS17470 | -
isoheptadecanoyl-phosphatidylserine decarboxylase | H+ + Phosphatidylserine (15-methyl-hexadecanoyl, iso-C17) => CO2 + Phosphatidylethanolamine (15-methyl-hexadecanoyl, iso-C17) | cytosol | 4.1.1.65 | BMSHG_RS11470 | -
isoheptadecanoyl-phosphatidic acid phosphatase | H2O + 1,2-diisoheptadecanoyl-sn-glycerol 3-phosphate (15-methyl-hexadecanoyl, iso-C17) => 1,2-Diisoheptadecanoyl-sn-glycerol + phosphate | cytosol | 3.1.3.4 | - | -
isoheptadecanoyl-Diacylglycerol kinase | 1,2-Diisoheptadecanoyl-sn-glycerol + ATP => ADP + H+ + 1,2-diisoheptadecanoyl-sn-glycerol 3-phosphate (15-methyl-hexadecanoyl, iso-C17) | cytosol | 2.7.1.107 | BMSHG_RS11255 | -
glycerol-3-phosphate cytidylyltransferase | CTP + Glycerol 3-phosphate + H+ => CDPglycerol + Diphosphate | cytosol | 2.7.7.39 | - | -
Glycerol-3-Phosphate Dehydrogenase (NAD) | Glycerol 3-phosphate + NAD+ <=> Dihydroxyacetone phosphate + H+ + NADH | cytosol | 1.1.1.94 | BMSHG_RS10015 | -
Alkaline Phosphatase | Dihydroxyacetone phosphate + H2O => glycerone + phosphate | cytosol | 3.1.3.1 | BMSHG_RS26010 | -
glycerol-3-phosphate dehydrogenase (NADP) | Glycerol 3-phosphate + NADP+ => Dihydroxyacetone phosphate + H+ + NADPH | cytosol | 1.1.1.94 | BMSHG_RS10015 | -
glycerol-3-phosphate dehydrogenase (ubiquinone-8) | Glycerol 3-phosphate + Ubiquinone-8 => Dihydroxyacetone phosphate + Ubiquinol-8 | cytosol | 1.1.99.5 | BMSHG_RS17840 or (BMSHG_RS05320 and BMSHG_RS05315) | -
glycerol-3-phosphate dehydrogenase (menaquinone-8) | Glycerol 3-phosphate + Menaquinone 8 => Dihydroxyacetone phosphate + Menaquinol 8 | cytosol | 1.1.99.5 | BMSHG_RS17840 or (BMSHG_RS05320 and BMSHG_RS05315) | -
glycerol-3-phosphate dehydrogenase (demethylmenaquinone-8) | 2-Demethylmenaquinone 8 + Glycerol 3-phosphate => 2-Demethylmenaquinol 8 + Dihydroxyacetone phosphate | cytosol | 1.1.99.5 | BMSHG_RS17840 or (BMSHG_RS05315 and BMSHG_RS05320) | -
glycerol 3 phosphate dehydrogenase FAD irreversible | FAD + Glycerol 3-phosphate => Dihydroxyacetone phosphate + FADH2 | cytosol | - | BMSHG_RS05315 or BMSHG_RS17840 or BMSHG_RS05320 | -
Phosphatidylserine syntase (n-C14:0) | CDP-1,2-ditetradecanoylglycerol + L-serine => CMP + H+ + phosphatidylserine (ditetradecanoyl, n-C14:0) | cytosol | 2.7.8.8 | BMSHG_RS17470 | -
Phosphatidylserine decarboxylase (n-C14:0) | H+ + phosphatidylserine (ditetradecanoyl, n-C14:0) => CO2 + phosphatidylethanolamine (ditetradecanoyl, n-C14:0) | cytosol | 4.1.1.65 | BMSHG_RS11470 | -
anteisopentadecanoyl-UDP-glucosyltransferase (monoglucosyl) | 1,2-Dianteisopentadecanoyl-sn-glycerol + UDPglucose <=> H+ + Monoglucosyl-1,2 dianteisopentadecanoylglycerol + UDP | cytosol | - | BMSHG_RS17755 or BMSHG_RS15480 | -
anteisopentadecanoyl-UDP-glucosyltransferase (diglucosyl) | Monoglucosyl-1,2 dianteisopentadecanoylglycerol + UDPglucose <=> Diglucosyl-1,2 dianteisopentadecanoylglycerol + H+ + UDP | cytosol | - | BMSHG_RS17755 or BMSHG_RS15480 | -
apolipoprotein N acyl transferase | Acetyl-CoA + H2O + 2,3,4,5-Tetrahydrodipicolinate <=> N Acetyl L 2 amino 6 oxopimelate + CoA | cytosol | 2.3.1.- | BMSHG_RS03075 | -
diacylglycerol kinase (n-C12:0) | 1,2-Diacyl-sn-glycerol (didodecanoyl, n-C12:0) + ATP => ADP + H+ + 1,2-didodecanoyl-sn-glycerol 3-phosphate | cytosol | 2.7.1.107 | BMSHG_RS11255 | -
diacylglycerol kinase (n-C14:0) | 1,2-Diacyl-sn-glycerol (ditetradecanoyl, n-C14:0) + ATP => ADP + H+ + 1,2-ditetradecanoyl-sn-glycerol 3-phosphate | cytosol | 2.7.1.107 | BMSHG_RS11255 | -
diacylglycerol kinase (n-C14:1) | 1,2-Diacyl-sn-glycerol (ditetradec-7-enoyl, n-C14:1) + ATP => ADP + H+ + 1,2-ditetradec-7-enoyl-sn-glycerol 3-phosphate | cytosol | 2.7.1.107 | BMSHG_RS11255 | -
diacylglycerol kinase (n-C16:0) | 1,2-Diacyl-sn-glycerol (dihexadecanoyl, n-C16:0) + ATP => ADP + H+ + 1,2-dihexadecanoyl-sn-glycerol 3-phosphate | cytosol | 2.7.1.107 | BMSHG_RS11255 | -
diacylglycerol kinase (n-C16:1) | 1,2-Diacyl-sn-glycerol (dihexadec-9-enoyl, n-C16:1) + ATP => ADP + H+ + 1,2-dihexadec-9-enoyl-sn-glycerol 3-phosphate | cytosol | 2.7.1.107 | BMSHG_RS11255 | -
diacylglycerol kinase (n-C18:0) | 1,2-Diacyl-sn-glycerol (dioctadecanoyl, n-C18:0) + ATP => ADP + H+ + 1,2-dioctadecanoyl-sn-glycerol 3-phosphate | cytosol | 2.7.1.107 | BMSHG_RS11255 | -
diacylglycerol kinase (n-C18:1) | 1,2-Diacyl-sn-glycerol (dioctadec-11-enoyl, n-C18:1) + ATP => ADP + H+ + 1,2-dioctadec-11-enoyl-sn-glycerol 3-phosphate | cytosol | 2.7.1.107 | BMSHG_RS11255 | -
Glycerophosphodiester Phosphodiesterase (Glycerophosphocholine) | sn-Glycero-3-phosphocholine + H2O => Choline + Glycerol 3-phosphate + H+ | cytosol | 3.1.4.2, 3.1.4.46 | BMSHG_RS10705 or BMSHG_RS20515 | -
anteisopentadecanoyl-Diacylglycerol kinase | 1,2-Dianteisopentadecanoyl-sn-glycerol + ATP => ADP + H+ + 1,2-dianteisopentadecanoyl-sn-glycerol 3-phosphate (12-methyl-tetradecanoyl, anteiso-C15) | cytosol | 2.7.1.107 | BMSHG_RS11255 | -
isohexadecanoyl-Diacylglycerol kinase | 1,2-Diisohexadecanoyl-sn-glycerol + ATP => ADP + H+ + 1,2-diisohexadecanoyl-sn-glycerol 3-phosphate (14-methyl-pentadecanoyl, iso-C16) | cytosol | 2.7.1.107 | BMSHG_RS11255 | -
isopentadecanoyl-Diacylglycerol kinase | 1,2-Diisopentadecanoyl-sn-glycerol + ATP => ADP + H+ + 1,2-diisopentadecanoyl-sn-glycerol 3-phosphate (13-methyl-tetradecanoyl, iso-C15) | cytosol | 2.7.1.107 | BMSHG_RS11255 | -
isotetradecanoyl-Diacylglycerol kinase | 1,2-Diisotetradecanoyl-sn-glycerol + ATP => ADP + H+ + 1,2-diisotetradecanoyl-sn-glycerol 3-phosphate (12-methyl-tridecanoyl, iso-C14) | cytosol | 2.7.1.107 | BMSHG_RS11255 | -
Lysophospholipase L1 (2-acylglycerophosphoethanolamine, n-C12:0) | 1-Acyl-sn-glycero-3-phosphoethanolamine (n-C12:0) + H2O => laurate + sn-Glycero-3-phosphoethanolamine + H+ | cytosol | 3.1.1.5 | BMSHG_RS13140 | -
Glycerophosphodiester phosphodiesterase (Glycerophosphoethanolamine) | sn-Glycero-3-phosphoethanolamine + H2O => Ethanolamine + Glycerol 3-phosphate + H+ | cytosol | 3.1.4.46 | BMSHG_RS10705 or BMSHG_RS20515 | -
Lysophospholipase L1 (2-acylglycerophosphoethanolamine, n-C14:0) | 1-Acyl-sn-glycero-3-phosphoethanolamine (n-C14:0) + H2O => sn-Glycero-3-phosphoethanolamine + H+ + tetradecanoate (n-C14:0) | cytosol | 3.1.1.5 | BMSHG_RS13140 | -
Lysophospholipase L1 (2-acylglycerophosphoethanolamine, n-C14:1) | 1-Acyl-sn-glycero-3-phosphoethanolamine (n-C14:1) + H2O => sn-Glycero-3-phosphoethanolamine + H+ + tetradecenoate (n-C14:1) | cytosol | 3.1.1.5 | BMSHG_RS13140 | -
Lysophospholipase L1 (2-acylglycerophosphoethanolamine, n-C16:0) | 1-Acyl-sn-glycero-3-phosphoethanolamine (n-C16:0) + H2O => sn-Glycero-3-phosphoethanolamine + H+ + Hexadecanoate (n-C16:0) | cytosol | 3.1.1.5 | BMSHG_RS13140 | -
Lysophospholipase L1 (2-acylglycerophosphoethanolamine, n-C16:1) | 1-Acyl-sn-glycero-3-phosphoethanolamine (n-C16:1) + H2O => sn-Glycero-3-phosphoethanolamine + H+ + Hexadecenoate (n-C16:1) | cytosol | 3.1.1.5 | BMSHG_RS13140 | -
Lysophospholipase L1 (2-acylglycerophosphoethanolamine, n-C18:0) | 1-Acyl-sn-glycero-3-phosphoethanolamine (n-C18:0) + H2O => sn-Glycero-3-phosphoethanolamine + H+ + octadecanoate (n-C18:0) | cytosol | 3.1.1.5 | BMSHG_RS13140 | -
Lysophospholipase L1 (2-acylglycerophosphoethanolamine, n-C18:1) | 1-Acyl-sn-glycero-3-phosphoethanolamine (n-C18:1) + H2O => sn-Glycero-3-phosphoethanolamine + H+ + octadecenoate (n-C18:1) | cytosol | 3.1.1.5 | BMSHG_RS13140 | -
Lysophospholipase L1 (2-acylglycerophosphoglycerol, n-C12:0) | 1-Acyl-sn-glycero-3-phosphoglycerol (n-C12:0) + H2O => laurate + Glycerophosphoglycerol + H+ | cytosol | 3.1.1.5 | BMSHG_RS13140 | -
Glycerophosphodiester phosphodiesterase (Glycerophosphoglycerol) | Glycerophosphoglycerol + H2O => Glycerol 3-phosphate + Glycerol + H+ | cytosol | 3.1.4.46 | BMSHG_RS10705 or BMSHG_RS20515 | -
Lysophospholipase L1 (2-acylglycerophosphoglycerol, n-C14:0) | 1-Acyl-sn-glycero-3-phosphoglycerol (n-C14:0) + H2O => Glycerophosphoglycerol + H+ + tetradecanoate (n-C14:0) | cytosol | 3.1.1.5 | BMSHG_RS13140 | -
Lysophospholipase L1 (2-acylglycerophosphoglycerol, n-C14:1) | 1-Acyl-sn-glycero-3-phosphoglycerol (n-C14:1) + H2O => Glycerophosphoglycerol + H+ + tetradecenoate (n-C14:1) | cytosol | 3.1.1.5 | BMSHG_RS13140 | -
Lysophospholipase L1 (2-acylglycerophosphoglycerol, n-C16:0) | 1-Acyl-sn-glycero-3-phosphoglycerol (n-C16:0) + H2O => Glycerophosphoglycerol + H+ + Hexadecanoate (n-C16:0) | cytosol | 3.1.1.5 | BMSHG_RS13140 | -
Lysophospholipase L1 (2-acylglycerophosphoglycerol, n-C16:1) | 1-Acyl-sn-glycero-3-phosphoglycerol (n-C16:1) + H2O => Glycerophosphoglycerol + H+ + Hexadecenoate (n-C16:1) | cytosol | 3.1.1.5 | BMSHG_RS13140 | -
Lysophospholipase L1 (2-acylglycerophosphoglycerol, n-C18:0) | 1-Acyl-sn-glycero-3-phosphoglycerol (n-C18:0) + H2O => Glycerophosphoglycerol + H+ + octadecanoate (n-C18:0) | cytosol | 3.1.1.5 | BMSHG_RS13140 | -
Lysophospholipase L1 (2-acylglycerophosphoglycerol, n-C18:1) | 1-Acyl-sn-glycero-3-phosphoglycerol (n-C18:1) + H2O => Glycerophosphoglycerol + H+ + octadecenoate (n-C18:1) | cytosol | 3.1.1.5 | BMSHG_RS13140 | -
Lysophospholipase L2 (2-acylglycerophosphotidate, n-C12:0) | 2-dodecanoyl-sn-glycerol 3-phosphate + H2O => laurate + Glycerol 3-phosphate + 2 H+ | cytosol | 3.1.1.5 | BMSHG_RS13140 | -
Lysophospholipase L2 (2-acylglycerophosphotidate, n-C14:0) | 2-tetradecanoyl-sn-glycerol 3-phosphate + H2O => Glycerol 3-phosphate + 2 H+ + tetradecanoate (n-C14:0) | cytosol | 3.1.1.5 | BMSHG_RS13140 | -
Lysophospholipase L2 (2-acylglycerophosphotidate, n-C14:1) | 2-tetradec-7-enoyl-sn-glycerol 3-phosphate + H2O => Glycerol 3-phosphate + 2 H+ + tetradecenoate (n-C14:1) | cytosol | 3.1.1.5 | BMSHG_RS13140 | -
Lysophospholipase L2 (2-acylglycerophosphotidate, n-C16:0) | 2-hexadecanoyl-sn-glycerol 3-phosphate + H2O => Glycerol 3-phosphate + 2 H+ + Hexadecanoate (n-C16:0) | cytosol | 3.1.1.5 | BMSHG_RS13140 | -
Lysophospholipase L2 (2-acylglycerophosphotidate, n-C16:1) | 2-hexadec-9-enoyl-sn-glycerol 3-phosphate + H2O => Glycerol 3-phosphate + 2 H+ + Hexadecenoate (n-C16:1) | cytosol | 3.1.1.5 | BMSHG_RS13140 | -
Lysophospholipase L2 (2-acylglycerophosphotidate, n-C18:0) | 2-octadecanoyl-sn-glycerol 3-phosphate + H2O => Glycerol 3-phosphate + 2 H+ + octadecanoate (n-C18:0) | cytosol | 3.1.1.5 | BMSHG_RS13140 | -
Lysophospholipase L2 (2-acylglycerophosphotidate, n-C18:1) | 2-octadec-11-enoyl-sn-glycerol 3-phosphate + H2O => Glycerol 3-phosphate + 2 H+ + octadecenoate (n-C18:1) | cytosol | 3.1.1.5 | BMSHG_RS13140 | -
Lysophospholipase L2 (2-acylglycerophosphoethanolamine, n-C12:0) | 2-Acyl-sn-glycero-3-phosphoethanolamine (n-C12:0) + H2O => laurate + sn-Glycero-3-phosphoethanolamine + H+ | cytosol | 3.1.1.5 | BMSHG_RS13140 | -
Lysophospholipase L2 (2-acylglycerophosphoethanolamine, n-C14:0) | 2-Acyl-sn-glycero-3-phosphoethanolamine (n-C14:0) + H2O => sn-Glycero-3-phosphoethanolamine + H+ + tetradecanoate (n-C14:0) | cytosol | 3.1.1.5 | BMSHG_RS13140 | -
Lysophospholipase L2 (2-acylglycerophosphoethanolamine, n-C14:1) | 2-Acyl-sn-glycero-3-phosphoethanolamine (n-C14:1) + H2O => sn-Glycero-3-phosphoethanolamine + H+ + tetradecenoate (n-C14:1) | cytosol | 3.1.1.5 | BMSHG_RS13140 | -
Lysophospholipase L2 (2-acylglycerophosphoethanolamine, n-C16:0) | 2-Acyl-sn-glycero-3-phosphoethanolamine (n-C16:0) + H2O => sn-Glycero-3-phosphoethanolamine + H+ + Hexadecanoate (n-C16:0) | cytosol | 3.1.1.5 | BMSHG_RS13140 | -
Lysophospholipase L2 (2-acylglycerophosphoethanolamine, n-C16:1) | 2-Acyl-sn-glycero-3-phosphoethanolamine (n-C16:1) + H2O => sn-Glycero-3-phosphoethanolamine + H+ + Hexadecenoate (n-C16:1) | cytosol | 3.1.1.5 | BMSHG_RS13140 | -
Lysophospholipase L2 (2-acylglycerophosphoethanolamine, n-C18:0) | 2-Acyl-sn-glycero-3-phosphoethanolamine (n-C18:0) + H2O => sn-Glycero-3-phosphoethanolamine + H+ + octadecanoate (n-C18:0) | cytosol | 3.1.1.5 | BMSHG_RS13140 | -
Lysophospholipase L2 (2-acylglycerophosphoethanolamine, n-C18:1) | 2-Acyl-sn-glycero-3-phosphoethanolamine (n-C18:1) + H2O => sn-Glycero-3-phosphoethanolamine + H+ + octadecenoate (n-C18:1) | cytosol | 3.1.1.5 | BMSHG_RS13140 | -
Lysophospholipase L2 (2-acylglycerophosphoglycerol, n-C12:0) | 2-Acyl-sn-glycero-3-phosphoglycerol (n-C12:0) + H2O => laurate + Glycerophosphoglycerol + H+ | cytosol | 3.1.1.5 | BMSHG_RS13140 | -
Lysophospholipase L2 (2-acylglycerophosphoglycerol, n-C14:0) | 2-Acyl-sn-glycero-3-phosphoglycerol (n-C14:0) + H2O => Glycerophosphoglycerol + H+ + tetradecanoate (n-C14:0) | cytosol | 3.1.1.5 | BMSHG_RS13140 | -
Lysophospholipase L2 (2-acylglycerophosphoglycerol, n-C14:1) | 2-Acyl-sn-glycero-3-phosphoglycerol (n-C14:1) + H2O => Glycerophosphoglycerol + H+ + tetradecenoate (n-C14:1) | cytosol | 3.1.1.5 | BMSHG_RS13140 | -
Lysophospholipase L2 (2-acylglycerophosphoglycerol, n-C16:0) | 2-Acyl-sn-glycero-3-phosphoglycerol (n-C16:0) + H2O => Glycerophosphoglycerol + H+ + Hexadecanoate (n-C16:0) | cytosol | 3.1.1.5 | BMSHG_RS13140 | -
Lysophospholipase L2 (2-acylglycerophosphoglycerol, n-C16:1) | 2-Acyl-sn-glycero-3-phosphoglycerol (n-C16:1) + H2O => Glycerophosphoglycerol + H+ + Hexadecenoate (n-C16:1) | cytosol | 3.1.1.5 | BMSHG_RS13140 | -
Lysophospholipase L2 (2-acylglycerophosphoglycerol, n-C18:0) | 2-Acyl-sn-glycero-3-phosphoglycerol (n-C18:0) + H2O => Glycerophosphoglycerol + H+ + octadecanoate (n-C18:0) | cytosol | 3.1.1.5 | BMSHG_RS13140 | -
Lysophospholipase L2 (2-acylglycerophosphoglycerol, n-C18:1) | 2-Acyl-sn-glycero-3-phosphoglycerol (n-C18:1) + H2O => Glycerophosphoglycerol + H+ + octadecenoate (n-C18:1) | cytosol | 3.1.1.5 | BMSHG_RS13140 | -

Subsystem: Glycerophospholipid metabolism